Glycerophospholipid metabolism in Sulfolobus acidocaldarius DSM 639
Subsystem of KBase model GCF_000012285.1, a genome-scale metabolic model of Sulfolobus acidocaldarius DSM 639. It holds 14 reactions and 2 genes.
The model file names no subsystems; reactions are grouped by the subsystem or pathway that their identifiers have in BiGG, VMH, KEGG or MetaCyc, so a group may be only a fragment of its pathway.

1. Glycerophosphodiester phosphodiesterase (Glycerophosphoglycerol), EC 3.1.4.46
   H2O + Glycerophosphoglycerol -> H+ + Glycerol-3-phosphate + Glycerol  (cytosol)
   Genes: SACI_RS10470

2. Phosphatidylglycerol synthase (n-C16:0), EC 2.7.8.5
   Glycerol-3-phosphate + CDP-1,2-dihexadecanoylglycerol <-> CMP + Phosphatidylglycerophosphate dihexadecanoyl  (cytosol)
   Genes: pgsA [SACI_RS07345]

3. Phosphatidylglycerol synthase (n-C18:1), EC 2.7.8.5
   Glycerol-3-phosphate + CDP-1,2-dioctadec-11-enoylglycerol <-> CMP + Phosphatidylglycerophosphate dioctadec-11-enoyl  (cytosol)
   Genes: pgsA [SACI_RS07345]

4. Phosphatidylglycerol synthase (n-C18:0), EC 2.7.8.5
   Glycerol-3-phosphate + CDP-1,2-dioctadecanoylglycerol <-> CMP + Phosphatidylglycerophosphate dioctadecanoyl  (cytosol)
   Genes: pgsA [SACI_RS07345]

5. phosphatidylglycerol phosphate phosphatase (n-C18:0), EC 3.1.3.27
   H2O + Phosphatidylglycerophosphate dioctadecanoyl -> Phosphate + H+ + Phosphatidylglycerol dioctadecanoyl  (cytosol)

6. Phosphatidylglycerol synthase (n-C14:1), EC 2.7.8.5
   Glycerol-3-phosphate + CDP-1,2-ditetradec-7-enoylglycerol <-> CMP + Phosphatidylglycerophosphate ditetradec-7-enoyl  (cytosol)
   Genes: pgsA [SACI_RS07345]

7. Phosphatidylglycerol synthase (n-C14:0), EC 2.7.8.5
   Glycerol-3-phosphate + CDP-1,2-ditetradecanoylglycerol <-> CMP + Phosphatidylglycerophosphate ditetradecanoyl  (cytosol)
   Genes: pgsA [SACI_RS07345]

8. Phosphatidylglycerol synthase (n-C12:0), EC 2.7.8.5
   Glycerol-3-phosphate + CDP-1,2-didodecanoylglycerol <-> CMP + Phosphatidylglycerophosphate didodecanoyl  (cytosol)
   Genes: pgsA [SACI_RS07345]

9. Phosphatidylglycerol synthase (n-C16:1), EC 2.7.8.5
   Glycerol-3-phosphate + CDP-1,2-dihexadec-9-enoylglycerol <-> CMP + Phosphatidylglycerophosphate dihexadec-9-enoyl  (cytosol)
   Genes: pgsA [SACI_RS07345]

10. sn-Glycero-3-phosphocholine glycerophosphohydrolase, EC 3.1.4.2, 3.1.4.46
   H2O + Glycerophosphocholine -> H+ + Glycerol-3-phosphate + Choline  (cytosol)
   Genes: SACI_RS10470

11. sn-Glycero-3-phosphoethanolamine glycerophosphohydrolase, EC 3.1.4.2, 3.1.4.46
   H2O + Glycerophosphoethanolamine -> H+ + Glycerol-3-phosphate + Aminoethanol  (cytosol)
   Genes: SACI_RS10470

12. CDP-diacylglycerol synthetase (n-C18:0), EC 2.7.7.41
   CTP + 1,2-dioctadecanoyl-sn-glycerol 3-phosphate -> PPi + H+ + CDP-1,2-dioctadecanoylglycerol  (cytosol)

13. Phosphatidylserine syntase (n-C18:0), EC 2.7.8.8
   L-Serine + CDP-1,2-dioctadecanoylglycerol -> CMP + 2 H+ + phosphatidylserine dioctadecanoyl  (cytosol)

14. Phosphatidylserine decarboxylase (n-C18:0), EC 4.1.1.65
   2 H+ + phosphatidylserine dioctadecanoyl -> CO2 + phosphatidylethanolamine dioctadecanoyl  (cytosol)

Genes: SACI_RS10470, pgsA